Glutathione biosynthesis in Vibrio qinghaiensis

Class: Sulfur metabolism. Proteins placed by automatic annotation (unreviewed entries).

Sub-pathway: glutathione from L-cysteine and L-glutamate
Step 1 of 2: glutamate--cysteine ligase (EC 6.3.2.2). Genes: gshA (CCZ37_02340, A0A223N1A9)
  L-cysteine + L-glutamate + ATP = gamma-L-glutamyl-L-cysteine + ADP + phosphate + H(+) [RHEA:13285]
Step 2 of 2: glutathione synthase (EC 6.3.2.3). Genes: gshB (CCZ37_01860, A0A223MV11)
  gamma-L-glutamyl-L-cysteine + glycine + ATP = glutathione + ADP + phosphate + H(+) [RHEA:13557]
